One subsystem of EMBL GEMs Aquimarina latercula DSM 2041, a genome-scale metabolic model of Aquimarina latercula DSM 2041: 7 reactions and 6 genes.
The model file names no subsystems; reactions are grouped by the subsystem or pathway that their identifiers have in BiGG, VMH, KEGG or MetaCyc, so a group may be only a fragment of its pathway.

1. Nicotinate-mononucleotide adenylyltransferase, EC 6.3.5.1
   ATP + Deamino-NAD+ + L-Glutamine + H2O → AMP + L-Glutamate + H+ + Nicotinamide adenine dinucleotide + Diphosphate  (cytosol)
   Genes: WP_027393106.1

2. Nicotinate D-ribonucleotide synthase (ATP), EC 2.7.1.173
   ATP + Nicotinate D-ribonucleoside → ADP + H+ + Nicotinate D-ribonucleotide  (cytosol)
   Genes: WP_027391895.1

3. 5'-nucleotidase, EC 3.1.3.5
   H2O + Nicotinate D-ribonucleotide → Phosphate + Nicotinate D-ribonucleoside  (cytosol)
   Genes: WP_027393905.1

4. Nicotinamide ribonucleotide phosphohydrolase, EC 3.1.3.5
   H2O + NMN → Phosphate + N Ribosylnicotinamide C11H15N2O5  (cytosol)
   Genes: WP_027391895.1 or WP_027393905.1

5. Purine nucleoside phosphorylase, EC 2.4.2.1
   Phosphate + N Ribosylnicotinamide C11H15N2O5 ⇌ H+ + Nicotinamide + Alpha-D-Ribose 1-phosphate  (cytosol)
   Genes: WP_027394944.1 or WP_027395770.1

6. NMN synthetase, EC 2.4.2.12
   H+ + Nicotinamide + 5-Phospho-alpha-D-ribose 1-diphosphate → NMN + Diphosphate  (cytosol)
   Genes: WP_027395594.1

7. Nucleotide phosphatase, EC 2.4.2.1
   H+ + Nicotinate + Alpha-D-Ribose 1-phosphate → Phosphate + Nicotinate D-ribonucleoside  (cytosol)
   Genes: WP_027394944.1

Subsystem: NAD Metabolism